A KEGG organism pathway
Organism: Zootoca vivipara (common lizard) (Eukaryotes > Animals > Reptiles > Squamata)
The steps and any description are KEGG's general ones. This genome's genes are matched to them by orthology.

[Interactions and regulation (reference wiring, genes placed by orthology)]
- NRCAM binds NRCAM.
- NRCAM activates the complex of NRP2 + PLXNA1 group (PLXNA1, PLXNA2, PLXNA4, PLXNA3), ANK2/ANK3, EZR and KCNQ2/KCNQ3.
- ANK2/ANK3 binds SPTBN1 group (SPTBN1, SPTBN5, SPTBN4, SPTAN1, SPTBN2).
- EZR binds ACTG1 group (ACTG1, ACTB, ACTRT3, 118077849 [ACTB_G1], 118083687 [ACTB_G1], 118084365 [ACTB_G1], 118085150 [ACTB_G1]).
- F11R binds F11R.
- F11R activates AFDN, RAPGEF6/RAPGEF2, the complex of PARD3 + PARD6A/PARD6B/PARD6G + PRKCI and TJP1/TJP2.
- RAPGEF6/RAPGEF2 activates RAP1A/RAP1B.
- AFDN activates RAP1A/RAP1B.
- NFASC binds NRCAM.
- CNTN1/CNTN2 binds NRCAM.
- GLDN binds NRCAM.
- NTN1/NTN3/NTN5 binds DCC.
- DCC activates PTK2, PAK1 and PLCG1/PLCG2/118089856 [PLCG1].
- PTK2 activates FYN/FGR/SRC.
- FYN/FGR/SRC activates RHOA/118097793 [RHOA].
- PLCG1/PLCG2/118089856 [PLCG1] activates D-myo-Inositol 1,4,5-trisphosphate.
- PAK1 activates CDC42 and RAC1.
- NTN1/NTN3/NTN5 binds the complex of UNC5A group (UNC5A, UNC5C, UNC5B, UNC5D) + DCC.
- The complex of UNC5A group + DCC activates PTPN11/118086429 [PTPN11].
- SRC activates the complex of UNC5A group + DCC by phosphorylation.
- PTK2 activates the complex of UNC5A group + DCC by phosphorylation.
- ITGA5/ITGB3 binds F11R.
- ITGAL/ITGB2 binds F11R.
- JAM2/JAM3 binds JAM2.
- JAM2 activates the complex of PARD3 + PARD6A/PARD6B/PARD6G + PRKCI and TJP1/TJP2.
- ITGA4/ITGB1 binds JAM2.
- JAM2/JAM3 binds JAM3.
- JAM3 activates the complex of PARD3 + PARD6A/PARD6B/PARD6G + PRKCI and TJP1/TJP2.
- CXADR binds JAM3.
- ITGB2 binds JAM3.
- L1CAM binds L1CAM.
- L1CAM activates KDR, FGFR1, the complex of NRP1 + PLXNA1 group, ANK2/ANK3, EZR and MAP2.
- MAP2 binds TUBA1A group (TUBA1A, TUBAL3, TUBA8, TUBB4B, TUBB, TUBB3, TUBB1, TUBB6, TUBB4A, 118079591 [TUBA], 118079592 [TUBA], 118079595 [TUBA], 118088270 [TUBA], 118090761 [TUBA], 118090764 [TUBA], 118094006 [TUBA], 118078480 [TUBB], 118090529 [TUBB], 118090531 [TUBB], 118090532 [TUBB]).
- CNTN1/CNTN2 binds L1CAM.
- GLDN binds NFASC.
- NFASC activates ANK2/ANK3, EZR and SCN8A.
- SLIT1/SLIT2 binds ROBO1/ROBO2.
- ROBO1/ROBO2 activates SRGAP3/SRGAP2/SRGAP1 and ABL1.
- ROBO1/ROBO2 inhibits AKT1/AKT3/AKT2.
- ABL1 inhibits CTNNB1 by phosphorylation.
- CTNNB1 binds CDH2.
- SRGAP3/SRGAP2/SRGAP1 inhibits CDC42 and RHOA/118097793 [RHOA].
- AKT1/AKT3/AKT2 inhibits GSK3B by phosphorylation.
- GSK3B inhibits CTNNB1 by phosphorylation.
- ROBO3 activates ROBO1/ROBO2.
- ITGA5/ITGB3 binds JAM3.
- IGSF5 binds IGSF5.
- IGSF5 activates MAGI1.
- JAM3 binds CXADR.
- CXADR activates TJP1, MPDZ, MAGI1 and RAPGEF6.
- MAGI1 activates RAP1A/RAP1B.
- RAPGEF6 activates RAP1A/RAP1B.
- CXADR binds CXADR.
- NRCAM binds NFASC.
- The complex of CNTNAP1 + CNTN1 binds NFASC.
- SLIT2 binds ROBO2.
- ROBO2 activates SRGAP3/SRGAP2/SRGAP1.
- SRGAP3/SRGAP2/SRGAP1 inhibits the complex of MYH10 group (MYH10, MYH9, MYH11, 118094169 [MYH9s]) + MYL12B group (MYL12B, MYL9, MYL6, LOC118078799).
- The complex of WASL/118076579 [WASL] + PAK4 group (PAK4, PAK6, PAK1, PAK2, PAK3, PAK5) activates ACTG1 group.
- ESAM binds ESAM.
- ESAM activates MAGI1.
- CLMP binds CLMP.
- CLMP activates TJP1.
- CNTN1 binds CNTN1.
- CNTN1 activates EPB41L2/EPB41L1/EPB41L3 and FYN/FGR.
- EPB41L2/EPB41L1/EPB41L3 binds SPTAN1/SPTBN2.
- NFASC binds CNTN1.
- L1CAM binds CNTN1.
- NRCAM binds CNTN1.
- PTPRZ1 binds CNTN1.
- CNTN2 binds CNTN2.
- CNTN2 activates EPB41L2/EPB41L1/EPB41L3, KCNA1 group (KCNA1, KCNA2, KCNA4, 118096538 [KCNA6]) and LYN.
- CNTNAP1 activates CNTN1.
- SLIT2 binds the complex of ROBO1 + ROBO4.
- The complex of ROBO1 + ROBO4 activates UNC5A group, CDC42, PXN and GIT1.
- UNC5A group inhibits KDR.
- GIT1 inhibits ARF6/118086233 [ARF6].
- ARF6/118086233 [ARF6] activates RAC1.
- PXN inhibits ARF6/118086233 [ARF6].
- CDC42 activates BAIAP2/118095127 [BAIAP2].
- BAIAP2/118095127 [BAIAP2] indirectly activates ACTG1 group.
- PTPRD/PTPRF/PTPRS binds PTPRD/PTPRF/PTPRS.
- PTPRD/PTPRF/PTPRS activates PPFIA1 group (PPFIA1, PPFIA4, PPFIA2, PPFIA3), the complex of CASKIN2/CASKIN1 + CASK and TRIO.
- PPFIA1 group activates ERC1, RIMS1, GIT1 and GRIP2/GRIP1.
- TRIO activates RHOA/118097793 [RHOA] and RAC1.
- LRFN5/118086267 [LRFN5] binds PTPRD/PTPRF/PTPRS.
- LRRC4B binds PTPRD/PTPRF/PTPRS.
- LRRC4C binds PTPRF.
- NCAM2/NCAM1 binds CNTN2.
- L1CAM binds CNTN2.
- NRCAM binds CNTN2.
- APP binds CNTN2.
- PTPRZ1 binds CNTN2.
- CNTNAP2 activates CNTN2.
- NPHS1 binds NPHS1 and KIRREL1/KIRREL2/KIRREL3.
- KIRREL1/KIRREL2/KIRREL3 activates CD2AP, TJP1, NCK2, the complex of PARD3 + PARD6A/PARD6B/PARD6G + PRKCI and CASK.
- NCK2 indirectly activates WASL/118076579 [WASL].
- WASL/118076579 [WASL] indirectly activates ARPC5L group (ARPC5L, ARPC5, ARPC4, ARPC3, ARPC1A, ARPC1B, ACTR3B, ACTR3, ACTR2, ARPC2, 118076034 [ACTR2]).
- ARPC5L group activates ACTG1 group.
- TJP1 indirectly activates MAGI1/MAGI2.
- MAGI1/MAGI2 activates ACTG1 group.
- CD2AP indirectly activates NPHS2.
- NPHS2 activates TRPC6 and ACTG1 group.
- NPHS1 activates CD2AP, TJP1, NCK2 and the complex of PARD3 + PARD6A/PARD6B/PARD6G + PRKCI.
- KIRREL1/KIRREL2/KIRREL3 binds NPHS1 and KIRREL1/KIRREL2/KIRREL3.
- NTRK3 binds PTPRS.
- PTPRS activates CTNNB1 by dephosphorylation.
- CTNNB1 binds 118086674 [CDH1]/118086675 [CDH1]/118086676 [CDH1].
- LRRTM4 binds PTPRS.
- SLITRK1 group (SLITRK1, SLITRK4, SLITRK5, SLITRK6, SLITRK2) binds PTPRS.
- IL1RAPL2/IL1RAPL1/118084269 [IL1RAPL] binds PTPRD.
- PTPRD activates MTSS2/MTSS1.
- IL1RAP binds PTPRD.
- NLGN3 group (NLGN3, NLGN4X, NLGN1, NLGN2, 118078750 [NLGN]) binds PTPRD.
- MPZ binds MPZ.
- MPZ activates LOC118089990, PMP22 and MBP.
- RHOA/RAC1/118097793 [RHOA] indirectly activates PTK2, BCAR1, PXN and MYLK3 group (MYLK3, MYLK2, MYLK4, MYLK).
- RHOA/RAC1/118097793 [RHOA] activates MSN/RDX/EZR and ACTN1/ACTN4.
- ACTN1/ACTN4 binds ACTG1 group.
- MSN/RDX/EZR binds ACTG1 group.
- PRKCA/PRKCB/PRKCG indirectly activates MAPK14 group (MAPK14, MAPK13, MAPK11, MAPK12), MAPK9/MAPK10/MAPK8 and MAPK1/MAPK3.
- SLITRK1/SLITRK3/SLITRK2 binds PTPRD.
- NECTIN3/NECTIN1/NECTIN4 binds NECTIN1.
- NECTIN1 activates AFDN.
- AFDN activates LMO7, SSX2IP/118097897 [SSX2IP], ACTN1/ACTN4, SORBS1, VCL and CDC42.
- SSX2IP/118097897 [SSX2IP] activates ACTG1 group.
- LMO7 activates ACTG1 group.
- ACTN1/ACTN4 activates ACTG1 group.
- CDC42 indirectly activates IQGAP1.
- RAP1A/RAP1B indirectly activates IQGAP1.
- SORBS1 activates ACTG1 group.
- VCL activates ACTG1 group.
- CD96 binds NECTIN1.
- NECTIN3/NECTIN2 binds NECTIN2.
- NECTIN2 activates AFDN.
- GD1b/D-Galactosyl-N-acetyl-D-galactosaminyl-(N-acetylneuraminyl)-D-galactosyl-D-glucosylceramide/N-Acetylneuraminyl-D-galactosyl-N-acetyl-D-galactosaminyl-(N-acetylneuraminyl)-D-galactosyl-D-glucosylceramide binds MAG.
- MAG activates TUBA1A group and DYNLL1/DYNLL2.
- FYN/FGR/LCK activates PRKCQ and INPP5D by phosphorylation.
- INPP5D indirectly activates DOK1/DOK2.
- DOK1/DOK2 indirectly activates RASA1.
- CD226 binds NECTIN2.
- NECTIN3 group (NECTIN3, NECTIN1, NECTIN2, NECTIN4) binds NECTIN3.
- NECTIN3 activates AFDN.
- NECTIN1/NECTIN4 binds NECTIN4.
- NECTIN4 activates AFDN.
- CADM4 group (CADM4, CADM1, CADM2, CADM3, NECTIN1) binds CADM3.
- CADM3 activates CASK, MPP7/MPP3/PALS2 and EPB41L2/EPB41L1/EPB41L3.
- MPP7/MPP3/PALS2 indirectly activates ACTG1 group.
- CASK indirectly activates ACTG1 group.
- EPB41L2/EPB41L1/EPB41L3 indirectly activates ACTG1 group.
- CADM1 group (CADM1, CADM2, NECTIN3, CADM3) binds CADM1.
- CADM1 activates CASK, MPP7/MPP3/PALS2 and EPB41L2/EPB41L1/EPB41L3.
- 118075668 [CD84] binds 118075668 [CD84].
- 118075668 [CD84] activates SH2D1B, PTPN6/PTPN11/118086429 [PTPN11], INPP5D and CSK.
- SH2D1B activates FYN/FGR.
- FYN/FGR activates PLCG1/PLCG2/118089856 [PLCG1] by phosphorylation.
- PLCG1/PLCG2/118089856 [PLCG1] indirectly activates Calcium cation.
- PLCG1/PLCG2/118089856 [PLCG1] indirectly activates MAPK1/MAPK3.
- CRTAM binds CADM1.
- NECTIN2 binds CD226.
- CD226 activates the complex of ITGAL/ITGB2 + FYN/FGR and GRB2/118082777 [GRB2].
- GRB2/118082777 [GRB2] activates LCP2.
- GRB2/118082777 [GRB2] indirectly activates PIK3R1 group (PIK3R1, PIK3R2, PIK3R3, PIK3CD, PIK3CB, PIK3CA, 118095035 [PIK3CA_B_D]).
- PIK3R1 group indirectly activates AKT1/AKT3/AKT2.
- AKT1/AKT3/AKT2 inhibits FOXO1 by phosphorylation.
- LCP2 indirectly activates VAV2/VAV3/VAV1.
- VAV2/VAV3/VAV1 indirectly activates PLCG1/PLCG2/118089856 [PLCG1].
- GRB2/118082777 [GRB2] activates INPP5D.
- INPP5D indirectly inhibits MAP2K1/MAP2K2, PIK3R1 group and TRAF6.
- CD80 binds CD28.
- CD28 activates PIK3R1 group and GRB2/118082777 [GRB2].
- PIK3R1 group indirectly activates PDPK1.
- PDPK1 indirectly activates AKT1/AKT3/AKT2.
- NECTIN1 binds CD96.
- CD96 activates GRB2/118082777 [GRB2].

[Genes]
- MYLK3 (118086713): myosin light chain kinase 3 isoform X1 [K00907; EC 2.7.11.18]
- MYLK2 (118088799): myosin light chain kinase 2, skeletal/cardiac muscle [K00907; EC 2.7.11.18]
- MYLK4 (118090072): myosin light chain kinase 3-like [K00907; EC 2.7.11.18]
- MYLK (118091777): myosin light chain kinase, smooth muscle isoform X1 [K00907; EC 2.7.11.18]
- PIK3CD (118087296): phosphatidylinositol 4,5-bisphosphate 3-kinase catalytic subunit delta isoform isoform X1 [K00922; EC 2.7.1.153]
- PIK3CB (118093522): phosphatidylinositol 4,5-bisphosphate 3-kinase catalytic subunit beta isoform isoform X1 [K00922; EC 2.7.1.153]
- PIK3CA (118093528): phosphatidylinositol 4,5-bisphosphate 3-kinase catalytic subunit alpha isoform isoform X1 [K00922; EC 2.7.1.153]
- 118095035: phosphatidylinositol 4,5-bisphosphate 3-kinase catalytic subunit alpha isoform-like isoform X1 [K00922; EC 2.7.1.153]
- PLCG1 (118088856): 1-phosphatidylinositol 4,5-bisphosphate phosphodiesterase gamma-1 isoform X1 [K01116; EC 3.1.4.11]
- 118089856: 1-phosphatidylinositol 4,5-bisphosphate phosphodiesterase gamma-1-like isoform X1 [K01116; EC 3.1.4.11]
- CTNNB1 (118091663): catenin beta-1 isoform X1 [K02105]
- PIK3R1 (118077038): phosphatidylinositol 3-kinase regulatory subunit alpha isoform X1 [K02649]
- PIK3R2 (118085906): phosphatidylinositol 3-kinase regulatory subunit beta [K02649]
- PIK3R3 (118088990): phosphoinositide-3-kinase regulatory subunit alpha/beta/delta [K02649]
- PRKCA (118079639): protein kinase C alpha type isoform X1 [K02677; EC 2.7.11.13]
- GSK3B (118097518): glycogen synthase kinase-3 beta isoform X1 [K03083; EC 2.7.11.26]
- INPP5D (118093789): phosphatidylinositol 3,4,5-trisphosphate 5-phosphatase 1 isoform X1 [K03084; EC 3.1.3.86]
- TRAF6 (118089981): TNF receptor-associated factor 6 [K03175; EC 2.3.2.27]
- FGA (118083666): fibrinogen alpha chain [K03903]
- FGB (118083667): fibrinogen beta chain [K03904]
- FGG (118084401): fibrinogen gamma chain [K03905]
- PARD3 (118091734): partitioning defective 3 homolog isoform X1 [K04237]
- RASA1 (118076691): ras GTPase-activating protein 1 [K04352]
- RAP1A (118089490): ras-related protein Rap-1A [K04353]
- FGFR1 (118097182): fibroblast growth factor receptor 1 isoform X1 [K04362; EC 2.7.10.1]
- GRB2 (118079827): growth factor receptor-bound protein 2 [K04364]
- 118082777: growth factor receptor-bound protein 2 [K04364]
- MAP2K1 (118092724): dual specificity mitogen-activated protein kinase kinase 1 [K04368; EC 2.7.12.2]
- MAP2K2 (118086608): dual specificity mitogen-activated protein kinase kinase 2 isoform X1 [K04369; EC 2.7.12.2]
- MAPK1 (118075832): mitogen-activated protein kinase 1 [K04371; EC 2.7.11.24]
- MAPK3 (118094794): mitogen-activated protein kinase 3 [K04371; EC 2.7.11.24]
- RAC1 (118092637): ras-related C3 botulinum toxin substrate 1 isoform X1 [K04392]
- CDC42 (118086883): cell division control protein 42 homolog isoform X1 [K04393]
- PAK1 (118084973): serine/threonine-protein kinase PAK 1 [K04409; EC 2.7.11.1]
- PAK2 (118093405): serine/threonine-protein kinase PAK 2 [K04410; EC 2.7.11.1]
- MAPK9 (118080395): mitogen-activated protein kinase 9 isoform X1 [K04440; EC 2.7.11.24]
- MAPK10 (118084127): mitogen-activated protein kinase 10 [K04440; EC 2.7.11.24]
- MAPK8 (118096231): mitogen-activated protein kinase 8 isoform X1 [K04440; EC 2.7.11.24]
- MAPK14 (118088107): mitogen-activated protein kinase 14 isoform X1 [K04441; EC 2.7.11.24]
- MAPK13 (118088847): mitogen-activated protein kinase 13 isoform X1 [K04441; EC 2.7.11.24]
- MAPK11 (118090805): mitogen-activated protein kinase 11 isoform X1 [K04441; EC 2.7.11.24]
- MAPK12 (118091073): mitogen-activated protein kinase 12 isoform X1 [K04441; EC 2.7.11.24]
- AKT1 (118079987): RAC-alpha serine/threonine-protein kinase isoform X1 [K04456; EC 2.7.11.1]
- AKT3 (118081845): RAC-gamma serine/threonine-protein kinase isoform X1 [K04456; EC 2.7.11.1]
- AKT2 (118087137): RAC-beta serine/threonine-protein kinase [K04456; EC 2.7.11.1]
- RHOA (118080560): transforming protein RhoA [K04513]
- 118097793: transforming protein RhoA-like [K04513]
- APP (118084828): amyloid-beta precursor protein isoform X1 [K04520]
- IL1RAP (118093688): interleukin-1 receptor accessory protein isoform X1 [K04723]
- SCN8A (118079557): sodium channel protein type 8 subunit alpha [K04840]
- KCNA1 (118096606): potassium voltage-gated channel subfamily A member 1 [K04874]
- KCNA2 (118088745): potassium voltage-gated channel subfamily A member 2 [K04875]
- KCNA4 (118086310): potassium voltage-gated channel subfamily A member 4 [K04877]
- 118096538: potassium voltage-gated channel subfamily A member 6-like [K04879]
- KCNQ2 (118088694): potassium voltage-gated channel subfamily KQT member 2 isoform X1 [K04927]
- KCNQ3 (118089658): potassium voltage-gated channel subfamily KQT member 3 [K04928]
- TRPC6 (118084951): short transient receptor potential channel 6 [K04969]
- KDR (118083754): vascular endothelial growth factor receptor 2 [K05098; EC 2.7.10.1]
- NTRK3 (118093072): NT-3 growth factor receptor isoform X1 [K05101; EC 2.7.10.1]
- 118084269: interleukin 1 receptor accessory protein-like [K05170]
- IL1RAPL2 (118084292): interleukin 1 receptor accessory protein-like [K05170]
- IL1RAPL1 (118085336): interleukin 1 receptor accessory protein-like [K05170]
- CD80 (118085654): T-lymphocyte activation antigen CD80 [K05412]
- BAIAP2 (118079691): brain-specific angiogenesis inhibitor 1-associated protein 2 isoform X1 [K05627]
- 118095127: BAI1-associated protein 2 [K05627]
- MAGI2 (118091586): atrophin-1 interacting protein 1 [K05629]
- MAGI1 (118080837): membrane-associated guanylate kinase, WW and PDZ domain-containing protein 1 isoform X1 [K05631]
- 118086674: B-cadherin-like [K05689]
- 118086675: cadherin-1-like [K05689]
- 118086676: cadherin-1-like isoform X1 [K05689]
- 118077849: actin, cytoplasmic 3-like [K05692]
- ACTG1 (118079682): actin, cytoplasmic 2 [K05692]
- 118083687: actin, cytoplasmic 3-like [K05692]
- 118084365: actin, cytoplasmic 3-like [K05692]
- 118085150: actin, clone 302-like [K05692]
- ACTB (118092538): actin, cytoplasmic 1 [K05692]
- ACTRT3 (118093697): actin-related protein T3 [K05692]
- PTPRF (118088440): receptor-type tyrosine-protein phosphatase F isoform X1 [K05695; EC 3.1.3.48]
- PTPN6 (118097466): tyrosine-protein phosphatase non-receptor type 6 isoform X1 [K05697; EC 3.1.3.48]
- ACTN1 (118084202): alpha-actinin-1 isoform X1 [K05699]
- ACTN4 (118086401): alpha-actinin-4 isoform X1 [K05699]
- VCL (118096635): vinculin isoform X1 [K05700]
- TJP1 (118093068): tight junction protein ZO-1 isoform X1 [K05701]
- AFDN (118081932): afadin isoform X1 [K05702]
- FYN (118082130): tyrosine-protein kinase Fyn isoform X1 [K05703; EC 2.7.10.2]
- FGR (118086711): tyrosine-protein kinase Fgr isoform X1 [K05703; EC 2.7.10.2]
- SRC (118088466): proto-oncogene tyrosine-protein kinase Src [K05704; EC 2.7.10.2]
- ITGAL (118094285): integrin alpha-L isoform X1 [K05718]
- ITGB1 (118091757): integrin beta-1 isoform X1 [K05719]
- PTK2 (118090037): focal adhesion kinase 1 isoform X1 [K05725; EC 2.7.10.2]
- BCAR1 (118086452): breast cancer anti-estrogen resistance protein 1 [K05726]
- CSK (118083700): tyrosine-protein kinase CSK isoform X1 [K05728; EC 2.7.10.4]
- VAV2 (118083955): guanine nucleotide exchange factor VAV2 isoform X1 [K05730]
- VAV3 (118089557): guanine nucleotide exchange factor VAV3 isoform X1 [K05730]
- VAV1 (118097847): proto-oncogene vav isoform X1 [K05730]
- PAK3 (118084339): serine/threonine-protein kinase PAK 3 isoform X1 [K05733; EC 2.7.11.1]
- PAK4 (118086264): serine/threonine-protein kinase PAK 4 isoform X1 [K05734; EC 2.7.11.1]
- PAK6 (118083024): serine\/threonine-protein kinase PAK 6-like [K05735; EC 2.7.11.1]
- PAK5 (118082493): serine/threonine-protein kinase PAK 5 [K05736; EC 2.7.11.1]
- GIT1 (118096933): ARF GTPase-activating protein GIT1 isoform X1 [K05737]
- ARPC5L (118083871): actin-related protein 2/3 complex subunit 5-like protein [K05754]
- ARPC5 (118089230): actin-related protein 2/3 complex subunit 5 [K05754]
- ARPC4 (118080890): actin-related protein 2/3 complex subunit 4 [K05755]
- ARPC3 (118075814): actin-related protein 2/3 complex subunit 3 [K05756]
- ARPC1A (118093051): actin-related protein 2/3 complex subunit 1A [K05757]
- ARPC1B (118093318): actin-related protein 2/3 complex subunit 1B [K05757]
- ARPC2 (118091213): actin-related protein 2/3 complex subunit 2 [K05758]
- PXN (118076054): paxillin isoform X1 [K05760]
- RDX (118084862): radixin isoform X1 [K05762]
- MSN (118084004): moesin [K05763]
- LYN (118089967): tyrosine-protein kinase Lyn isoform X1 [K05854; EC 2.7.10.2]
- LCK (118087446): tyrosine-protein kinase Lck [K05856; EC 2.7.10.2]
- PLCG2 (118087873): 1-phosphatidylinositol 4,5-bisphosphate phosphodiesterase gamma-2 isoform X1 [K05859; EC 3.1.4.11]
- PRKCI (118093637): protein kinase C iota type isoform X1 [K06069; EC 2.7.11.13]
- NECTIN1 (118097287): nectin-1 [K06081]
- LMO7 (118085254): LIM domain only protein 7 isoform X1 [K06084]
- SSX2IP (118089316): afadin- and alpha-actinin-binding protein isoform X1 [K06085]
- 118097897: synovial sarcoma, X breakpoint 2 interacting protein [K06085]
- SORBS1 (118096094): sorbin and SH3 domain-containing protein 1 isoform X1 [K06086]
- F11R (118075885): junctional adhesion molecule A [K06089]
- PARD6A (118087493): partitioning defective 6 homolog alpha [K06093]
- PARD6B (118089088): partitioning defective 6 homolog beta [K06093]
- PARD6G (118089955): partitioning defective 6 homolog gamma [K06093]
- MPDZ (118097650): LOW QUALITY PROTEIN: multiple PDZ domain protein [K06095]
- TJP2 (118076722): tight junction protein ZO-2 isoform X1 [K06098]
- CASK (118085712): peripheral plasma membrane protein CASK isoform X1 [K06103; EC 2.7.11.1]
- SPTAN1 (118083766): spectrin alpha, non-erythrocytic (fodrin) [K06114]
- SPTBN1 (118083016): spectrin beta, non-erythrocytic 1/4/5 [K06115]
- SPTBN5 (118083540): spectrin beta, non-erythrocytic 1/4/5 [K06115]
- SPTBN4 (118086627): spectrin beta, non-erythrocytic 1/4/5 [K06115]
- PDPK1 (118092862): 3-phosphoinositide-dependent protein kinase 1 [K06276; EC 2.7.11.1]
- ITGB2 (118097130): integrin beta-2 [K06464]
- CD28 (118093726): T-cell-specific surface glycoprotein CD28 [K06470]
- ITGA4 (118093906): integrin alpha-4 isoform X1 [K06483]
- ITGA5 (118078121): integrin alpha-5 isoform X1 [K06484]
- NCAM2 (118085536): neural cell adhesion molecule 2 isoform X1 [K06491]
- NCAM1 (118096935): neural cell adhesion molecule 1 isoform X1 [K06491]
- ITGB3 (118095102): integrin beta-3 [K06493]
- 118075668: SLAM family member 9-like [K06511]
- CD96 (118085570): T-cell surface protein tactile [K06517]
- NECTIN2 (118086181): nectin-2 isoform X1 [K06531]
- L1CAM (118097817): neural cell adhesion molecule L1 isoform X1 [K06550]
- LOC118077881 (118077881): hepatic lectin-like isoform X1 [K06563]
- LOC118078531 (118078531): hepatic lectin-like [K06563]
- CD226 (118090469): CD226 antigen isoform X1 [K06567]
- NECTIN3 (118084923): nectin-3 isoform X1 [K06592]
- NECTIN4 (118075677): nectin-4 isoform X1 [K06593]
- ABL1 (118083916): tyrosine-protein kinase ABL1 isoform X1 [K06619; EC 2.7.10.2]
- NRP1 (118092257): neuropilin-1 isoform X1 [K06724]
- JAM2 (118084830): junctional adhesion molecule B isoform X1 [K06735]
- CDH2 (118089987): cadherin-2 isoform X1 [K06736]
- ROBO1 (118085531): roundabout homolog 1 isoform X1 [K06753]
- ROBO2 (118085288): roundabout homolog 2 isoform X1 [K06754]
- ROBO3 (118096912): roundabout homolog 3 isoform X1 [K06755]
- NRCAM (118091205): neuronal cell adhesion molecule [K06756]
- NFASC (118088410): neurofascin [K06757]
- CNTN1 (118090931): contactin-1 [K06759]
- CNTN2 (118089349): contactin-2 [K06760]
- DCC (118077322): deleted in colorectal carcinoma [K06765]
- MPZ (118076277): LOW QUALITY PROTEIN: myelin protein P0 [K06770]
- MAG (118087583): myelin-associated glycoprotein isoform X1 [K06771]
- PTPRD (118097558): receptor-type tyrosine-protein phosphatase delta isoform X1 [K06777; EC 3.1.3.48]
- PTPRS (118086872): receptor-type tyrosine-protein phosphatase S isoform X1 [K06778; EC 3.1.3.48]
- CADM3 (118075845): cell adhesion molecule 3 [K06780]
- CADM1 (118096788): cell adhesion molecule 1 isoform X1 [K06781]
- CADM2 (118085410): cell adhesion molecule 2 isoform X1 [K06782]
- CADM4 (118086022): cell adhesion molecule 4 [K06783]
- ROBO4 (118097063): roundabout homolog 4 isoform X1 [K06784]
- JAM3 (118097273): junctional adhesion molecule C [K06785]
- IGSF5 (118085229): immunoglobulin superfamily member 5 isoform X1 [K06786]
- ESAM (118096831): endothelial cell adhesion molecule [K06787]
- CXADR (118084963): coxsackievirus and adenovirus receptor isoform X1 [K06788]
- CLMP (118096700): adipocyte-specific adhesion molecule [K06789]
- NRP2 (118096218): neuropilin 2 [K06819]
- PLXNA1 (118080753): plexin A [K06820]
- PLXNA2 (118088926): plexin A [K06820]
- PLXNA4 (118091530): plexin A [K06820]
- PLXNA3 (118097473): plexin A [K06820]
- SLIT1 (118093841): slit 1 [K06838]
- SLIT2 (118083661): slit 2 [K06839]
- NTN1 (118079925): netrin 1 [K06843]
- NTN3 (118092749): netrin 1 [K06843]
- NTN5 (118095507): netrin 1 [K06843]
- FOXO1 (118082546): forkhead box protein O1 [K07201]
- 118086429: tyrosine-protein phosphatase non-receptor type 11-like [K07293; EC 3.1.3.48]
- PTPN11 (118086624): tyrosine-protein phosphatase non-receptor type 11 isoform X1 [K07293; EC 3.1.3.48]
- LCP2 (118080267): lymphocyte cytosolic protein 2 [K07361]
- 118079591: tubulin alpha-1C chain-like [K07374]
- 118079592: tubulin alpha-1C chain [K07374]
- TUBA1A (118079593): tubulin alpha-1A chain-like [K07374]
- 118079595: tubulin alpha-1B chain [K07374]
- 118088270: tubulin alpha-8 chain [K07374]
- 118090761: tubulin alpha-1D chain [K07374]
- 118090764: tubulin alpha chain [K07374]
- TUBAL3 (118091293): tubulin alpha chain-like 3 [K07374]
- TUBA8 (118091384): tubulin alpha-8 chain isoform X1 [K07374]
- 118094006: tubulin alpha-3 chain [K07374]
- 118078480: tubulin beta chain [K07375]
- TUBB4B (118078505): tubulin beta-4B chain [K07375]
- TUBB (118081310): tubulin beta chain [K07375]
- TUBB3 (118086788): tubulin beta-3 chain [K07375]
- TUBB1 (118088370): tubulin beta-1 chain isoform X1 [K07375]
- TUBB6 (118090324): tubulin beta-6 chain [K07375]
- 118090529: tubulin beta-1 chain-like [K07375]
- 118090531: tubulin beta-1 chain-like [K07375]
- 118090532: tubulin beta-2 chain [K07375]
- TUBB4A (118097539): tubulin beta-4A chain [K07375]
- 118078750: neuroligin-3 [K07378]
- NLGN3 (118084298): neuroligin [K07378]
- NLGN4X (118085664): neuroligin [K07378]
- NLGN1 (118094029): neuroligin [K07378]
- NLGN2 (118094768): neuroligin [K07378]
- CNTNAP1 (118094564): contactin-associated protein 1 [K07379]
- CNTNAP2 (118077667): LOW QUALITY PROTEIN: contactin-associated protein-like 2 [K07380]
- UNC5A (118080497): netrin receptor unc-5 [K07521]
- UNC5C (118083340): netrin receptor unc-5 [K07521]
- UNC5B (118096312): netrin receptor unc-5 [K07521]
- UNC5D (118097329): netrin receptor unc-5 [K07521]
- LRRC4C (118087725): netrin-G1 ligand [K07523]
- SRGAP3 (118080792): SLIT-ROBO Rho GTPase activating protein [K07526]
- SRGAP2 (118088561): SLIT-ROBO Rho GTPase activating protein [K07526]
- SRGAP1 (118091402): SLIT-ROBO Rho GTPase activating protein [K07526]
- RAP1B (118090625): ras-related protein Rap-1b [K07836]
- ARF6 (118075239): ADP-ribosylation factor 6 [K07941]
- 118086233: ADP-ribosylation factor 6-like [K07941]
- SH2D1B (118085236): SH2 domain-containing protein 1B-like isoform X1 [K07989]
- EZR (118081967): ezrin [K08007]
- RAPGEF2 (118083321): rap guanine nucleotide exchange factor 2 isoform X1 [K08018]
- RAPGEF6 (118080351): rap guanine nucleotide exchange factor 6 isoform X1 [K08020]
- PTPRZ1 (118090786): receptor-type tyrosine-protein phosphatase zeta isoform X1 [K08114; EC 3.1.3.48]
- TRIO (118089820): triple functional domain protein isoform X1 [K08810; EC 2.7.11.1]
- ANK2 (118083948): ankyrin-2 [K09255]
- ANK3 (118096358): ankyrin-3 [K09259]
- MYH10 (118079932): myosin-10 isoform X1 [K10352]
- MYH9 (118091419): myosin-9 [K10352]
- MYH11 (118093200): myosin-11 isoform X1 [K10352]
- 118094169: myosin-10-like isoform X1 [K10352]
- DYNLL1 (118076402): dynein light chain 1, cytoplasmic [K10418]
- DYNLL2 (118097085): dynein light chain 2, cytoplasmic [K10418]
- MAP2 (118096481): microtubule-associated protein 2 [K10430]
- MYL6 (118078787): myosin light polypeptide 6 isoform X1 [K12751]
- LOC118078799 (118078799): myosin light polypeptide 6-like [K12751]
- MYL9 (118088978): myosin regulatory light polypeptide 9 [K12755]
- MYL12B (118089643): myosin regulatory light chain 12B isoform X1 [K12757]
- CD2AP (118082604): CD2-associated protein isoform X1 [K13738]
- DOK1 (118094297): docking protein 1 isoform X1 [K14752]
- RIMS1 (118082332): regulating synaptic membrane exocytosis protein 1 [K15291]
- ERC1 (118091217): ELKS/RAB6-interacting/CAST family member 1 [K16072]
- 118086267: LOW QUALITY PROTEIN: leucine-rich repeat and fibronectin type III domain-containing protein 1-like protein [K16358]
- LRFN5 (118089535): leucine-rich repeat and fibronectin type-III domain-containing protein 5 [K16358]
- LRRC4B (118095218): netrin-G3 ligand [K16360]
- CRTAM (118097361): cytotoxic and regulatory T-cell molecule [K16361]
- GLDN (118092453): gliomedin [K16364]
- IQGAP1 (118092659): ras GTPase-activating-like protein IQGAP1 [K16848]
- 118076034: actin-related protein 2-like isoform X1 [K17260]
- ACTR2 (118082570): actin-related protein 2 [K17260]
- MBP (118089635): myelin basic protein isoform X1 [K17269]
- PRKCQ (118091320): protein kinase C theta type isoform X1 [K18052; EC 2.7.11.13]
- NPHS2 (118088970): podocin [K18268]
- ACTR3B (118091948): actin-related protein 3B isoform X1 [K18584]
- ACTR3 (118092254): actin-related protein 3 [K18584]
- PMP22 (118079916): peripheral myelin protein 22 [K19289]
- PRKCB (118092573): protein kinase C beta type isoform X1 [K19662; EC 2.7.11.13]
- PRKCG (118094978): protein kinase C gamma type [K19663; EC 2.7.11.13]
- NCK2 (118084810): NCK adaptor protein 2 [K19862]
- MTSS2 (118087514): metastasis suppressor protein 1 [K20128]
- MTSS1 (118089870): metastasis suppressor protein 1 [K20128]
- DOK2 (118087418): docking protein 2 [K20234]
- GRIP2 (118080770): glutamate receptor-interacting protein [K20251]
- GRIP1 (118091208): glutamate receptor-interacting protein [K20251]
- CASKIN2 (118079828): CASK-interacting protein [K21952]
- CASKIN1 (118092516): CASK-interacting protein [K21952]
- 118076579: neural Wiskott-Aldrich syndrome protein [K23612]
- WASL (118090710): neural Wiskott-Aldrich syndrome protein isoform X1 [K23612]
- SPTBN2 (118076591): spectrin beta, non-erythrocytic 2 [K23932]
- EPB41L2 (118082100): band 4.1-like protein 2 isoform X1 [K23961]
- EPB41L1 (118088345): band 4.1-like protein 1 isoform X1 [K23961]
- EPB41L3 (118090409): band 4.1-like protein 3 isoform X1 [K23961]
- MPP7 (118092390): MAGUK p55 subfamily member 7 isoform X1 [K24049]
- MPP3 (118094860): MAGUK p55 subfamily member 3 isoform X1 [K24049]
- NPHS1 (118086747): nephrin [K24496]
- LOC118089990 (118089990): myelin P2 protein [K24977]
- SLITRK1 (118085155): SLIT and NTRK-like protein 1 [K25832]
- SLITRK2 (118090021): SLIT and NTRK-like protein 2 [K25833]
- SLITRK3 (118093657): SLIT and NTRK-like protein 3 [K25834]
- SLITRK4 (118090172): SLIT and NTRK-like protein 4 [K25835]
- SLITRK5 (118085124): SLIT and NTRK-like protein 5 [K25836]
- SLITRK6 (118085521): SLIT and NTRK-like protein 6 [K25837]
- KIRREL1 (118075981): kin of IRRE-like protein 1 isoform X1 [K25874]
- KIRREL2 (118087148): kin of IRRE-like protein 2 [K25874]
- KIRREL3 (118097300): kin of IRRE-like protein 3 [K25874]
- PPFIA1 (118085880): liprin-alpha [K26226]
- PPFIA4 (118088754): liprin-alpha [K26226]
- PPFIA2 (118091513): liprin-alpha [K26226]
- PPFIA3 (118094895): liprin-alpha [K26226]
- PALS2 (118091802): MAGUK p55 subfamily member 6 isoform X1 [K28619]
- LRRTM4 (118097184): leucine-rich repeat transmembrane neuronal protein 4 [K28622]

Name of this pathway: IgSF CAM signaling - Zootoca vivipara (common lizard)
KEGG pathway zvi04517
